N-acetylneuraminate degradation in Caldanaerovirga acetigignens

Class: Amino-sugar metabolism. Proteins placed by automatic annotation (unreviewed entries).

Sub-pathway: D-fructose 6-phosphate from N-acetylneuraminate
Step 5 of 5: glucosamine-6-phosphate deaminase (EC 3.5.99.6). Genes: nagB (SAMN05660826_01048, A0A1M7IVD1)
  alpha-D-glucosamine 6-phosphate + H2O = beta-D-fructose 6-phosphate + NH4(+) [RHEA:12172]
